Slc36a3
Organism: Mus musculus (translated from human by orthology)
Evidence: text mining, prediction, high-throughput screens or automatic expansion of pathway diagrams; not curated as such by hand
Identifier: Q811P0
Protein name: Proton-coupled amino acid transporter 3

Text-mined or predicted regulation:
1. Transcription factors without a cited paper, each regulates transcription of Slc36a3: Cebpa, Ctcf, Foxa1, Gata3, Tfap2c [PAZAR, DoRothEA confidence D]